Clusters of the STRING functional association network
Organism: Chloroflexus aurantiacus J-10-fl

Mixed, incl. tRNA threonylcarbamoyladenosine modification, and Protein acylation: tsaD, Caur_0928, Caur_0929, Caur_1990, Caur_1991, Caur_1992, Caur_2718, Caur_2719, Caur_3001, Caur_3160, Caur_3162
tRNA threonylcarbamoyladenosine modification, and Alanine racemase, N-terminal: tsaD, Caur_0928, Caur_0929, Caur_1990, Caur_1991, Caur_1992
Mixed, incl. Rhodanese-like domain, and Response to oxidative stress: Caur_0013, Caur_0014, Caur_0015, Caur_0205, Caur_0222, Caur_0225, Caur_0226, Caur_0227, Caur_0228, Caur_0229, Caur_0230, Caur_0231, Caur_0548, Caur_0571, Caur_0572, Caur_0732, Caur_0737, Caur_0738, Caur_1324, Caur_1561, msrA, Caur_1975, Caur_2045, Caur_2066, Caur_2131, Caur_2149, truA, Caur_2475, Caur_2476, Caur_2477, Caur_2478, Caur_2479, trxA, Caur_2617, Caur_2787, Caur_2795, Caur_2846, Caur_3030, Caur_3273, Caur_3465, Caur_3487, Caur_3580, Caur_3684, Caur_3894, Caur_3895, Caur_3896
Mixed, incl. Rhodanese-like domain, and Response to oxidative stress: Caur_0013, Caur_0014, Caur_0015, Caur_0205, Caur_0222, Caur_0225, Caur_0226, Caur_0227, Caur_0228, Caur_0229, Caur_0230, Caur_0231, Caur_0548, Caur_0571, Caur_0732, Caur_1324, Caur_1561, msrA, Caur_1975, Caur_2045, Caur_2066, Caur_2131, Caur_2149, truA, Caur_2475, Caur_2476, Caur_2477, Caur_2478, Caur_2479, trxA, Caur_2617, Caur_2787, Caur_2795, Caur_2846, Caur_3273, Caur_3580, Caur_3684, Caur_3896
Mixed, incl. Rhodanese-like domain, and Phosphotyrosine protein phosphatase I: Caur_0205, Caur_0225, Caur_0226, Caur_0227, Caur_0228, Caur_0229, Caur_0230, Caur_0231, Caur_0571, Caur_0732, Caur_1324, Caur_1561, Caur_2131, Caur_2149, truA, Caur_2475, Caur_2476, Caur_2477, Caur_2478, Caur_2479, Caur_2795, Caur_2846, Caur_3580, Caur_3896
Mixed, incl. Phosphotyrosine protein phosphatase I, and Rhodanese-like domain: Caur_0205, Caur_0225, Caur_0226, Caur_0227, Caur_0228, Caur_0229, Caur_0230, Caur_0231, Caur_0571, Caur_0732, Caur_1324, Caur_1561, Caur_2131, Caur_2149, truA, Caur_2795, Caur_2846, Caur_3580, Caur_3896
Phosphotyrosine protein phosphatase I, and Persulfide dioxygenase-like, MBL-fold metallo-hydrolase domain: Caur_0205, Caur_0225, Caur_0732, Caur_1324, Caur_1561, Caur_2131, Caur_2149, truA, Caur_2846, Caur_3580, Caur_3896
Persulfide dioxygenase-like, MBL-fold metallo-hydrolase domain, and tRNA pseudouridine synthesis: Caur_0225, Caur_1324, Caur_2131, truA, Caur_3580, Caur_3896
Mixed, incl. DsrEFH-like, and TusA-like domain: Caur_0226, Caur_0227, Caur_0228, Caur_0229, Caur_0230, Caur_0231, Caur_0571, Caur_2795
Mixed, incl. PHP domain, and Thiosulphate sulfurtransferase, conserved site: Caur_2475, Caur_2476, Caur_2477, Caur_2478, Caur_2479
Mixed, incl. Response to oxidative stress, and Cell redox homeostasis: Caur_0013, Caur_0014, Caur_0015, Caur_0222, Caur_0548, msrA, Caur_1975, Caur_2045, Caur_2066, trxA, Caur_2617, Caur_2787, Caur_3273, Caur_3684
Mixed, incl. Pyridine nucleotide-disulphide oxidoreductase, and Cell redox homeostasis: Caur_0222, Caur_0548, msrA, Caur_2066, trxA, Caur_2617, Caur_3273
Pyridine nucleotide-disulphide oxidoreductase, and Protein of unknown function DUF1641: Caur_0572, Caur_0737, Caur_0738, Caur_3894, Caur_3895
Large ribosomal subunit rRNA binding, and mRNA binding: rplK, rplA, rplJ, rplL, rplV, rplM
Mixed, incl. Iron-sulfur cluster assembly, and Aminotransferase class V domain: Caur_0028, Caur_0356, Caur_0955, Caur_1177, Caur_1449, Caur_1714, Caur_1748, Caur_1802, Caur_1971, Caur_2797, Caur_2798, Caur_2965, Caur_3222, Caur_3479, Caur_3480, Caur_3481, Caur_3482, Caur_3483, Caur_3484, Caur_3485, Caur_3488
Iron-sulfur cluster assembly, and Aminotransferase class V domain: Caur_0028, Caur_0356, Caur_0955, Caur_1449, Caur_1748, Caur_1802, Caur_3222, Caur_3481, Caur_3482, Caur_3483, Caur_3484, Caur_3485, Caur_3488
Aminotransferase class-V, pyridoxal-phosphate binding site, and ABC transporter: Caur_1748, Caur_3481, Caur_3483, Caur_3484, Caur_3485
Iron-sulfur cluster assembly, and 2Fe-2S iron-sulfur cluster binding domain: Caur_0028, Caur_0356, Caur_1449, Caur_3222, Caur_3488
Mixed, incl. ADP binding, and HTH ArsR-type DNA-binding domain: Caur_1177, Caur_1714, Caur_1971, Caur_2965, Caur_3480
Mixed, incl. Prosthetic group metabolic process, and Aldehyde oxidase/xanthine dehydrogenase, a/b hammerhead: Caur_0396, moaC, Caur_0769, Caur_0770, Caur_0774, Caur_0775, Caur_0776, selD, Caur_1020, selA, Caur_1022, Caur_1025, Caur_1026, moaA, Caur_1726, Caur_1727, Caur_1790, Caur_1871, Caur_1872, Caur_2048, Caur_2104, Caur_2105, Caur_2489, Caur_2490, Caur_2491, mobA, Caur_2582, Caur_2583, Caur_2584, Caur_2811, Caur_2812, Caur_3007, Caur_3467, Caur_3468, Caur_3469, Caur_3470, Caur_3491, Caur_3492
Mixed, incl. Prosthetic group metabolic process, and Aldehyde oxidase/xanthine dehydrogenase, a/b hammerhead: Caur_0396, moaC, Caur_0769, Caur_0770, selD, Caur_1020, selA, Caur_1022, Caur_1025, Caur_1026, moaA, Caur_1726, Caur_1727, Caur_1790, Caur_1871, Caur_1872, Caur_2104, Caur_2105, Caur_2489, Caur_2490, Caur_2491, mobA, Caur_2582, Caur_2583, Caur_2584, Caur_3007, Caur_3467, Caur_3468, Caur_3469, Caur_3470, Caur_3491, Caur_3492
Mixed, incl. Prosthetic group metabolic process, and Aldehyde oxidase/xanthine dehydrogenase, a/b hammerhead: Caur_0396, moaC, Caur_0769, Caur_0770, Caur_1022, moaA, Caur_1726, Caur_1727, Caur_1790, Caur_1871, Caur_1872, Caur_2104, Caur_2105, Caur_2489, Caur_2490, Caur_2491, mobA, Caur_2582, Caur_2583, Caur_2584, Caur_3007, Caur_3467, Caur_3468, Caur_3469, Caur_3470, Caur_3491, Caur_3492
Prosthetic group metabolic process, and Molybdate ion transport: Caur_0396, moaC, Caur_1022, moaA, Caur_1790, Caur_1871, Caur_1872, Caur_2104, Caur_2489, Caur_2490, Caur_2491, mobA, Caur_3491, Caur_3492
Sulfur relay system: Caur_0396, moaC, moaA, Caur_1871, Caur_1872, Caur_3491, Caur_3492
Aldehyde oxidase/xanthine dehydrogenase, a/b hammerhead, and XdhC- CoxI: Caur_0769, Caur_0770, Caur_1726, Caur_1727, Caur_3007, Caur_3467, Caur_3468, Caur_3469
Selenium, and Bacterial PH domain: selD, Caur_1020, selA, Caur_1025, Caur_1026
Mixed, incl. Uncharacterised protein family CoxE-like, and ATPase, dynein-related, AAA domain: Caur_0774, Caur_0775, Caur_0776, Caur_2048, Caur_2811, Caur_2812
Small ribosomal subunit, and Ribosomal protein S5 domain 2-type fold, subgroup: rpsF, rpsO, rpsP, rpsJ, rpsZ, rpsE, rpsI, rpsB
Oxidoreductase activity, acting on NAD(P)H, and Oxidoreductase complex: fdhD, Caur_0184, Caur_0313, Caur_0316, Caur_0442, Caur_1094, Caur_1095, Caur_1097, Caur_1165, Caur_1184, Caur_1185, Caur_1186, Caur_1187, Caur_1188, Caur_1189, Caur_1209, Caur_1210, Caur_1340, Caur_1567, Caur_1777, Caur_1778, Caur_1779, nuoN, Caur_1977, Caur_1978, Caur_1979, nuoK, Caur_1981, nuoH, Caur_1983, nuoD1, Caur_1985, nuoB1, nuoA, Caur_2213, Caur_2214, Caur_2215, Caur_2216, Caur_2217, Caur_2218, Caur_2219, Caur_2630, Caur_2819, nuoA-2, nuoB2, nuoC, nuoD2, Caur_2900, Caur_2901, Caur_2902, nuoH-2, nuoI, Caur_2905, nuoK-2, Caur_2907, Caur_2908, nuoN-2, Caur_3311, Caur_3599
Oxidoreductase activity, acting on NAD(P)H, and Plasma membrane respirasome: Caur_0442, Caur_1094, Caur_1095, Caur_1097, Caur_1165, Caur_1184, Caur_1185, Caur_1186, Caur_1210, Caur_1340, Caur_1567, Caur_1777, Caur_1778, Caur_1779, nuoN, Caur_1977, Caur_1978, Caur_1979, nuoK, Caur_1981, nuoH, Caur_1983, nuoD1, Caur_1985, nuoB1, nuoA, Caur_2213, Caur_2214, Caur_2215, Caur_2216, Caur_2217, Caur_2218, Caur_2219, Caur_2630, Caur_2819, nuoA-2, nuoB2, nuoC, nuoD2, Caur_2900, Caur_2901, Caur_2902, nuoH-2, nuoI, Caur_2905, nuoK-2, Caur_2907, Caur_2908, nuoN-2, Caur_3311, Caur_3599
Oxidoreductase activity, acting on NAD(P)H, and Plasma membrane respirasome: Caur_0442, Caur_1097, Caur_1165, Caur_1184, Caur_1185, Caur_1186, Caur_1210, Caur_1340, Caur_1567, nuoN, Caur_1977, Caur_1978, Caur_1979, nuoK, Caur_1981, nuoH, Caur_1983, nuoD1, Caur_1985, nuoB1, nuoA, Caur_2630, Caur_2819, nuoA-2, nuoB2, nuoC, nuoD2, Caur_2900, Caur_2901, Caur_2902, nuoH-2, nuoI, Caur_2905, nuoK-2, Caur_2907, Caur_2908, nuoN-2, Caur_3311, Caur_3599
Oxidoreductase activity, acting on NAD(P)H: Caur_0442, Caur_1097, Caur_1165, Caur_1184, Caur_1185, Caur_1186, Caur_1210, Caur_1340, Caur_1567, nuoN, Caur_1977, Caur_1978, Caur_1979, nuoK, Caur_1981, nuoH, Caur_1983, nuoD1, Caur_1985, nuoB1, nuoA, Caur_2630, nuoA-2, nuoB2, nuoC, nuoD2, nuoH-2, nuoI, Caur_2905, nuoK-2, Caur_2907, Caur_2908, nuoN-2, Caur_3599
Oxidoreductase activity, acting on NAD(P)H: Caur_1097, Caur_1165, Caur_1340, nuoN, Caur_1977, Caur_1978, Caur_1979, nuoK, Caur_1981, nuoH, Caur_1983, nuoD1, Caur_1985, nuoB1, nuoA, nuoA-2, nuoB2, nuoC, nuoD2, nuoH-2, nuoI, Caur_2905, nuoK-2, Caur_2907, Caur_2908, nuoN-2, Caur_3599
Quinone, and NADH-quinone oxidoreductase, chain M/4: nuoN, Caur_1977, Caur_1978, nuoK, Caur_1981, nuoH, Caur_1983, nuoD1, Caur_1985, nuoB1, nuoA, nuoA-2, nuoB2, nuoC, nuoD2, nuoH-2, nuoI, Caur_2905, nuoK-2, Caur_2907, Caur_2908, nuoN-2
Quinone: nuoH, nuoA-2, nuoB2, nuoC, nuoD2, nuoH-2, nuoI, Caur_2905, nuoK-2, Caur_2907, Caur_2908, nuoN-2
Quinone: nuoH, nuoA-2, nuoB2, nuoC, nuoD2, nuoI
Quinone: nuoN, nuoK, Caur_1981, Caur_1983, nuoD1, Caur_1985, nuoB1, nuoA
Mixed, incl. NuoE domain, and Rieske [2Fe-2S] domain: Caur_1184, Caur_1186, Caur_1210, Caur_1567, Caur_2630
Antiporter activity, and Respiratory electron transport chain: Caur_1094, Caur_1095, Caur_1777, Caur_1778, Caur_1779, Caur_2213, Caur_2214, Caur_2215, Caur_2216, Caur_2217, Caur_2218, Caur_2219
Antiporter activity, and Ion transmembrane transporter activity: Caur_2213, Caur_2215, Caur_2217, Caur_2218, Caur_2219
